Organism: Propionibacterium acidifaciens F0233. Proteins placed by automatic annotation (unreviewed entries).

Sub-pathway: (4-hydroxyphenyl)pyruvate from prephenate (NAD(+) route)
Step 1 of 1: prephenate dehydrogenase (EC 1.3.1.12). Genes: HMPREF0682_2915 (U2S9Y6)
  prephenate + NAD(+) = 3-(4-hydroxyphenyl)pyruvate + CO2 + NADH [RHEA:13869]

Pathway: L-tyrosine biosynthesis (amino-acid biosynthesis) in Propionibacterium acidifaciens F0233.
